Coenzyme A biosynthesis in Jiangella mangrovi

Class: Cofactor biosynthesis. Proteins placed by automatic annotation (unreviewed entries).

Sub-pathway: CoA from (R)-pantothenate
Step 1 of 5: pantothenate kinase (EC 2.7.1.33). Genes: coaX (HD601_001238, A0A7W9GMM9), coaA (HD601_002755, A0A7W9GQI8)
  (R)-pantothenate + ATP = (R)-4'-phosphopantothenate + ADP + H(+) [RHEA:16373]
Step 3 of 5: phosphopantothenoylcysteine decarboxylase (EC 4.1.1.36); phosphopantothenate--cysteine ligase (CTP) (EC 6.3.2.5). Genes: coaBC (HD601_005550, A0A7W9LP49)
  N-[(R)-4-phosphopantothenoyl]-L-cysteine + H(+) = (R)-4'-phosphopantetheine + CO2 [RHEA:16793]
  (R)-4'-phosphopantothenate + L-cysteine + CTP = N-[(R)-4-phosphopantothenoyl]-L-cysteine + CMP + diphosphate + H(+) [RHEA:19397]
Step 4 of 5: pantetheine-phosphate adenylyltransferase (EC 2.7.7.3). Genes: coaD (HD601_004562, A0A7W9LNC2)
  (R)-4'-phosphopantetheine + ATP + H(+) = 3'-dephospho-CoA + diphosphate [RHEA:19801]
Step 5 of 5: dephospho-CoA kinase (EC 2.7.1.24). Genes: coaE (HD601_004204, A0A7W9LMW7)
  3'-dephospho-CoA + ATP = ADP + CoA + H(+) [RHEA:18245]
